AGORA2 Micrococcus luteus 1058 MLUT: Transport, extracellular
Organism: Micrococcus luteus 1058 MLUT
115 reactions and 58 genes.
Reactions are grouped by the subsystem they have in other AGORA2 strains.

1. meso-2,6-Diaminoheptanedioate transport via proton symport, reversible
   meso-2,6-Diaminoheptanedioate [extracellular] + H+ [extracellular] ⇌ meso-2,6-Diaminoheptanedioate [cytoplasm] + H+ [cytoplasm]

2. Acetoacetate Transport via Proton Symport
   Acetoacetate [extracellular] + H+ [extracellular] ⇌ Acetoacetate [cytoplasm] + H+ [cytoplasm]
   Genes: Micrococcus_luteus_1058_MLUT__.RAST.CDS.1724

3. Adenosine Transport Cnt3
   Adenosine [extracellular] + H+ [extracellular] ⇌ Adenosine [cytoplasm] + H+ [cytoplasm]

4. L-alanyl-L-aspartate transport via ABC system
   L-alanyl-L-aspartate [extracellular] + ATP [cytoplasm] + H2O [cytoplasm] → ADP [cytoplasm] + L-alanyl-L-aspartate [cytoplasm] + H+ [cytoplasm] + phosphate [cytoplasm]
   Genes: Micrococcus_luteus_1058_MLUT__.RAST.CDS.1458 or Micrococcus_luteus_1058_MLUT__.RAST.CDS.1695 or Micrococcus_luteus_1058_MLUT__.RAST.CDS.1692 or Micrococcus_luteus_1058_MLUT__.RAST.CDS.2234 or Micrococcus_luteus_1058_MLUT__.RAST.CDS.1456

5. L-alanyl-L-glutamine transport via ABC system
   L-alanyl-L-glutamine [extracellular] + ATP [cytoplasm] + H2O [cytoplasm] → ADP [cytoplasm] + L-alanyl-L-glutamine [cytoplasm] + H+ [cytoplasm] + phosphate [cytoplasm]
   Genes: Micrococcus_luteus_1058_MLUT__.RAST.CDS.1458 or Micrococcus_luteus_1058_MLUT__.RAST.CDS.1695 or Micrococcus_luteus_1058_MLUT__.RAST.CDS.1692 or Micrococcus_luteus_1058_MLUT__.RAST.CDS.2234 or Micrococcus_luteus_1058_MLUT__.RAST.CDS.1456

6. L-alanyl-L-glutamate transport via ABC system
   L-alanyl-L-glutamate [extracellular] + ATP [cytoplasm] + H2O [cytoplasm] → ADP [cytoplasm] + L-alanyl-L-glutamate [cytoplasm] + H+ [cytoplasm] + phosphate [cytoplasm]
   Genes: Micrococcus_luteus_1058_MLUT__.RAST.CDS.1458 or Micrococcus_luteus_1058_MLUT__.RAST.CDS.1695 or Micrococcus_luteus_1058_MLUT__.RAST.CDS.1692 or Micrococcus_luteus_1058_MLUT__.RAST.CDS.2234 or Micrococcus_luteus_1058_MLUT__.RAST.CDS.1456

7. L-alanylglycine transport via ABC system
   L-alanylglycine [extracellular] + ATP [cytoplasm] + H2O [cytoplasm] → ADP [cytoplasm] + L-alanylglycine [cytoplasm] + H+ [cytoplasm] + phosphate [cytoplasm]
   Genes: Micrococcus_luteus_1058_MLUT__.RAST.CDS.1458 or Micrococcus_luteus_1058_MLUT__.RAST.CDS.1695 or Micrococcus_luteus_1058_MLUT__.RAST.CDS.2234 or Micrococcus_luteus_1058_MLUT__.RAST.CDS.1692 or Micrococcus_luteus_1058_MLUT__.RAST.CDS.1456

8. L-alanyl-L-histidine transport via ABC system
   L-alanyl-L-histidine [extracellular] + ATP [cytoplasm] + H2O [cytoplasm] → ADP [cytoplasm] + L-alanyl-L-histidine [cytoplasm] + H+ [cytoplasm] + phosphate [cytoplasm]
   Genes: Micrococcus_luteus_1058_MLUT__.RAST.CDS.1458 or Micrococcus_luteus_1058_MLUT__.RAST.CDS.1695 or Micrococcus_luteus_1058_MLUT__.RAST.CDS.1692 or Micrococcus_luteus_1058_MLUT__.RAST.CDS.2234 or Micrococcus_luteus_1058_MLUT__.RAST.CDS.1456

9. L-alanyl-L-leucine transport via ABC system
   L-alanyl-L-leucine [extracellular] + ATP [cytoplasm] + H2O [cytoplasm] → ADP [cytoplasm] + L-alanyl-L-leucine [cytoplasm] + H+ [cytoplasm] + phosphate [cytoplasm]
   Genes: Micrococcus_luteus_1058_MLUT__.RAST.CDS.1458 or Micrococcus_luteus_1058_MLUT__.RAST.CDS.1695 or Micrococcus_luteus_1058_MLUT__.RAST.CDS.1692 or Micrococcus_luteus_1058_MLUT__.RAST.CDS.2234 or Micrococcus_luteus_1058_MLUT__.RAST.CDS.1456

10. L-alanyl-L-threonine transport via ABC system
   L-alanyl-L-threonine [extracellular] + ATP [cytoplasm] + H2O [cytoplasm] → ADP [cytoplasm] + L-alanyl-L-threonine [cytoplasm] + H+ [cytoplasm] + phosphate [cytoplasm]
   Genes: Micrococcus_luteus_1058_MLUT__.RAST.CDS.1458 or Micrococcus_luteus_1058_MLUT__.RAST.CDS.1695 or Micrococcus_luteus_1058_MLUT__.RAST.CDS.1692 or Micrococcus_luteus_1058_MLUT__.RAST.CDS.2234 or Micrococcus_luteus_1058_MLUT__.RAST.CDS.1456

11. L-Alanine Reversible Transport via Proton Symport
   L-alanine [extracellular] + H+ [extracellular] ⇌ L-alanine [cytoplasm] + H+ [cytoplasm]

12. Alanine-Sodium symporter
   L-alanine [extracellular] + Sodium [extracellular] ⇌ L-alanine [cytoplasm] + Sodium [cytoplasm]
   Genes: Micrococcus_luteus_1058_MLUT__.RAST.CDS.741 or Micrococcus_luteus_1058_MLUT__.RAST.CDS.53

13. D-Arabinose transport via proton symport
   D-Arabinose [extracellular] + H+ [extracellular] ⇌ D-Arabinose [cytoplasm] + H+ [cytoplasm]

14. L-arabinose transport via ABC system
   D-Arabinose [extracellular] + ATP [cytoplasm] + H2O [cytoplasm] → ADP [cytoplasm] + D-Arabinose [cytoplasm] + H+ [cytoplasm] + phosphate [cytoplasm]

15. L-asparagine reversible transport via proton symport
   L-asparagine [extracellular] + H+ [extracellular] ⇌ L-asparagine [cytoplasm] + H+ [cytoplasm]

16. Biotin transport via ABC system
   ATP [cytoplasm] + Biotin [extracellular] + H2O [cytoplasm] → ADP [cytoplasm] + Biotin [cytoplasm] + H+ [cytoplasm] + phosphate [cytoplasm]
   Genes: Micrococcus_luteus_1058_MLUT__.RAST.CDS.1439

17. butanesulfonate transport via ABC system
   ATP [cytoplasm] + butanesulfonate [extracellular] + H2O [cytoplasm] → ADP [cytoplasm] + butanesulfonate [cytoplasm] + H+ [cytoplasm] + phosphate [cytoplasm]
   Genes: Micrococcus_luteus_1058_MLUT__.RAST.CDS.1813 and Micrococcus_luteus_1058_MLUT__.RAST.CDS.1814 and Micrococcus_luteus_1058_MLUT__.RAST.CDS.1815

18. Butyrate Transport via Proton Symport, Reversible
   Butyrate [extracellular] + H+ [extracellular] ⇌ Butyrate [cytoplasm] + H+ [cytoplasm]
   Genes: Micrococcus_luteus_1058_MLUT__.RAST.CDS.1724

19. Calcium transport via proton antiport, irreversible
   calcium(2+) [extracellular] + H+ [cytoplasm] → calcium(2+) [cytoplasm] + H+ [extracellular]

20. cadmium transport out via ABC system, EC 3.6.3.3, 3.6.3.46
   ATP [cytoplasm] + Cadmium [cytoplasm] + H2O [cytoplasm] → ADP [cytoplasm] + Cadmium [extracellular] + H+ [cytoplasm] + phosphate [cytoplasm]
   Genes: Micrococcus_luteus_1058_MLUT__.RAST.CDS.199 or Micrococcus_luteus_1058_MLUT__.RAST.CDS.2250 or Micrococcus_luteus_1058_MLUT__.RAST.CDS.1461 or Micrococcus_luteus_1058_MLUT__.RAST.CDS.1083

21. cadmium transport out via antiport, reversible
   Cadmium [cytoplasm] + H+ [extracellular] + potassium [extracellular] ⇌ Cadmium [extracellular] + H+ [cytoplasm] + potassium [cytoplasm]
   Genes: Micrococcus_luteus_1058_MLUT__.RAST.CDS.1477 or Micrococcus_luteus_1058_MLUT__.RAST.CDS.814

22. potassium transport via uniport reversible (facilitated diffusion)
   potassium [extracellular] ⇌ potassium [cytoplasm]

23. potassium proton antiporter irreversible
   H+ [extracellular] + potassium [cytoplasm] → H+ [cytoplasm] + potassium [extracellular]
   Genes: Micrococcus_luteus_1058_MLUT__.RAST.CDS.1263 or Micrococcus_luteus_1058_MLUT__.RAST.CDS.1913 or Micrococcus_luteus_1058_MLUT__.RAST.CDS.1912 or Micrococcus_luteus_1058_MLUT__.RAST.CDS.1262 or Micrococcus_luteus_1058_MLUT__.RAST.CDS.1090 or Micrococcus_luteus_1058_MLUT__.RAST.CDS.1091

24. Zinc transport out via antiport
   H+ [extracellular] + potassium [extracellular] + Zinc [cytoplasm] ⇌ H+ [cytoplasm] + potassium [cytoplasm] + Zinc [extracellular]
   Genes: Micrococcus_luteus_1058_MLUT__.RAST.CDS.814 or Micrococcus_luteus_1058_MLUT__.RAST.CDS.1477

25. zinc transport via ABC system, EC 3.6.3.5
   ATP [cytoplasm] + H2O [cytoplasm] + Zinc [extracellular] → ADP [cytoplasm] + H+ [cytoplasm] + phosphate [cytoplasm] + Zinc [cytoplasm]
   Genes: Micrococcus_luteus_1058_MLUT__.RAST.CDS.1148 and Micrococcus_luteus_1058_MLUT__.RAST.CDS.1149 and Micrococcus_luteus_1058_MLUT__.RAST.CDS.1150

26. L-cysteinylglycine transport via ABC system
   ATP [cytoplasm] + L-cysteinylglycine [extracellular] + H2O [cytoplasm] → ADP [cytoplasm] + L-cysteinylglycine [cytoplasm] + H+ [cytoplasm] + phosphate [cytoplasm]
   Genes: Micrococcus_luteus_1058_MLUT__.RAST.CDS.1458 or Micrococcus_luteus_1058_MLUT__.RAST.CDS.1695 or Micrococcus_luteus_1058_MLUT__.RAST.CDS.2234 or Micrococcus_luteus_1058_MLUT__.RAST.CDS.1692 or Micrococcus_luteus_1058_MLUT__.RAST.CDS.1456

27. choline transport via proton symport, reversible
   Choline [extracellular] + H+ [extracellular] ⇌ Choline [cytoplasm] + H+ [cytoplasm]
   Genes: Micrococcus_luteus_1058_MLUT__.RAST.CDS.1603 or Micrococcus_luteus_1058_MLUT__.RAST.CDS.1704

28. CO2 Transporter via Diffusion
   CO2 [extracellular] ⇌ CO2 [cytoplasm]

29. cobalt transport in/out via permease (no H+)
   Co2+ [cytoplasm] ⇌ Co2+ [extracellular]
   Genes: Micrococcus_luteus_1058_MLUT__.RAST.CDS.1712

30. L-cysteine reversible transport via proton symport
   L-cysteine [extracellular] + H+ [extracellular] ⇌ L-cysteine [cytoplasm] + H+ [cytoplasm]

31. ethanesulfonate transport via ABC system
   ATP [cytoplasm] + ethanesulfonate [extracellular] + H2O [cytoplasm] → ADP [cytoplasm] + ethanesulfonate [cytoplasm] + H+ [cytoplasm] + phosphate [cytoplasm]
   Genes: Micrococcus_luteus_1058_MLUT__.RAST.CDS.1815 and Micrococcus_luteus_1058_MLUT__.RAST.CDS.1814 and Micrococcus_luteus_1058_MLUT__.RAST.CDS.1813

32. iron (II) transport via ABC system
   ATP [cytoplasm] + Fe2+ [extracellular] + H2O [cytoplasm] → ADP [cytoplasm] + Fe2+ [cytoplasm] + H+ [cytoplasm] + phosphate [cytoplasm]

33. iron (III) transport via ABC system, EC 3.6.3.30
   ATP [cytoplasm] + Fe3+ [extracellular] + H2O [cytoplasm] → ADP [cytoplasm] + Fe3+ [cytoplasm] + H+ [cytoplasm] + phosphate [cytoplasm]

34. Folate Transport via Proton Symport
   Folate [extracellular] + H+ [extracellular] ⇌ Folate [cytoplasm] + H+ [cytoplasm]

35. D-fructose transport in via proton symport reversible
   D-Fructose [extracellular] + H+ [extracellular] ⇌ D-Fructose [cytoplasm] + H+ [cytoplasm]

36. Glycoaldehydye reversible transport
   glycolaldehyde [extracellular] ⇌ glycolaldehyde [cytoplasm]

37. D-glucose transport via ABC system, EC 3.6.3.17
   ATP [cytoplasm] + D-glucose [extracellular] + H2O [cytoplasm] → ADP [cytoplasm] + D-glucose [cytoplasm] + H+ [cytoplasm] + phosphate [cytoplasm]

38. D-glucose transport in via proton symport
   D-glucose [extracellular] + H+ [extracellular] → D-glucose [cytoplasm] + H+ [cytoplasm]
   Genes: Micrococcus_luteus_1058_MLUT__.RAST.CDS.265

39. L-glutamate transport via proton symport, reversible
   L-glutamate [extracellular] + H+ [extracellular] ⇌ L-glutamate [cytoplasm] + H+ [cytoplasm]
   Genes: Micrococcus_luteus_1058_MLUT__.RAST.CDS.1604

40. Na+/glutamate symport (reversible)
   L-glutamate [extracellular] + Sodium [extracellular] ⇌ L-glutamate [cytoplasm] + Sodium [cytoplasm]
   Genes: Micrococcus_luteus_1058_MLUT__.RAST.CDS.1604 or Micrococcus_luteus_1058_MLUT__.RAST.CDS.1244

41. Glycyl-L-asparagine transport via ABC system
   ATP [cytoplasm] + Glycyl-L-asparagine [extracellular] + H2O [cytoplasm] → ADP [cytoplasm] + Glycyl-L-asparagine [cytoplasm] + H+ [cytoplasm] + phosphate [cytoplasm]
   Genes: Micrococcus_luteus_1058_MLUT__.RAST.CDS.1458 or Micrococcus_luteus_1058_MLUT__.RAST.CDS.1695 or Micrococcus_luteus_1058_MLUT__.RAST.CDS.1692 or Micrococcus_luteus_1058_MLUT__.RAST.CDS.2234 or Micrococcus_luteus_1058_MLUT__.RAST.CDS.1456

42. Glycyl-L-aspartate transport via ABC system
   ATP [cytoplasm] + Glycyl-L-aspartate [extracellular] + H2O [cytoplasm] → ADP [cytoplasm] + Glycyl-L-aspartate [cytoplasm] + H+ [cytoplasm] + phosphate [cytoplasm]
   Genes: Micrococcus_luteus_1058_MLUT__.RAST.CDS.1458 or Micrococcus_luteus_1058_MLUT__.RAST.CDS.1695 or Micrococcus_luteus_1058_MLUT__.RAST.CDS.2234 or Micrococcus_luteus_1058_MLUT__.RAST.CDS.1692 or Micrococcus_luteus_1058_MLUT__.RAST.CDS.1456

43. Glycine betaine transport via ABC system
   ATP [cytoplasm] + glycine betaine [extracellular] + H2O [cytoplasm] → ADP [cytoplasm] + glycine betaine [cytoplasm] + H+ [cytoplasm] + phosphate [cytoplasm]
   Genes: Micrococcus_luteus_1058_MLUT__.RAST.CDS.268

44. Gly-Cys ABC transporter
   ATP [cytoplasm] + Gly-Cys [extracellular] + H2O [cytoplasm] → ADP [cytoplasm] + Gly-Cys [cytoplasm] + H+ [cytoplasm] + phosphate [cytoplasm]
   Genes: Micrococcus_luteus_1058_MLUT__.RAST.CDS.1458 or Micrococcus_luteus_1058_MLUT__.RAST.CDS.1695 or Micrococcus_luteus_1058_MLUT__.RAST.CDS.1692 or Micrococcus_luteus_1058_MLUT__.RAST.CDS.2234 or Micrococcus_luteus_1058_MLUT__.RAST.CDS.1456

45. Glycerol Transport via Channel
   Glycerol [cytoplasm] ⇌ Glycerol [extracellular]
   Genes: Micrococcus_luteus_1058_MLUT__.RAST.CDS.2168

46. Glycyl-L-glutamine transport via ABC system
   ATP [cytoplasm] + Glycyl-L-glutamine [extracellular] + H2O [cytoplasm] → ADP [cytoplasm] + Glycyl-L-glutamine [cytoplasm] + H+ [cytoplasm] + phosphate [cytoplasm]
   Genes: Micrococcus_luteus_1058_MLUT__.RAST.CDS.1458 or Micrococcus_luteus_1058_MLUT__.RAST.CDS.1695 or Micrococcus_luteus_1058_MLUT__.RAST.CDS.1692 or Micrococcus_luteus_1058_MLUT__.RAST.CDS.2234 or Micrococcus_luteus_1058_MLUT__.RAST.CDS.1456

47. Glycyl-L-glutamate transport via ABC system
   ATP [cytoplasm] + Glycyl-L-glutamate [extracellular] + H2O [cytoplasm] → ADP [cytoplasm] + Glycyl-L-glutamate [cytoplasm] + H+ [cytoplasm] + phosphate [cytoplasm]
   Genes: Micrococcus_luteus_1058_MLUT__.RAST.CDS.1458 or Micrococcus_luteus_1058_MLUT__.RAST.CDS.1695 or Micrococcus_luteus_1058_MLUT__.RAST.CDS.1692 or Micrococcus_luteus_1058_MLUT__.RAST.CDS.2234 or Micrococcus_luteus_1058_MLUT__.RAST.CDS.1456

48. Transport of Glycylleucine by the Apical Pept1 Amino Acid Transporters
   Glycylleucine [extracellular] + H+ [extracellular] → Glycylleucine [cytoplasm] + H+ [cytoplasm]
   Genes: Micrococcus_luteus_1058_MLUT__.RAST.CDS.1458 or Micrococcus_luteus_1058_MLUT__.RAST.CDS.1695 or Micrococcus_luteus_1058_MLUT__.RAST.CDS.2234 or Micrococcus_luteus_1058_MLUT__.RAST.CDS.1692 or Micrococcus_luteus_1058_MLUT__.RAST.CDS.1456

49. Glycyl-L-methionine transport via ABC system
   ATP [cytoplasm] + Glycyl-L-methionine [extracellular] + H2O [cytoplasm] → ADP [cytoplasm] + Glycyl-L-methionine [cytoplasm] + H+ [cytoplasm] + phosphate [cytoplasm]
   Genes: Micrococcus_luteus_1058_MLUT__.RAST.CDS.1458 or Micrococcus_luteus_1058_MLUT__.RAST.CDS.1695 or Micrococcus_luteus_1058_MLUT__.RAST.CDS.2234 or Micrococcus_luteus_1058_MLUT__.RAST.CDS.1692 or Micrococcus_luteus_1058_MLUT__.RAST.CDS.1456

50. Glycyl-L-phenylalanine transport via ABC system
   ATP [cytoplasm] + Glycylphenylalanine [extracellular] + H2O [cytoplasm] → ADP [cytoplasm] + Glycylphenylalanine [cytoplasm] + H+ [cytoplasm] + phosphate [cytoplasm]
   Genes: Micrococcus_luteus_1058_MLUT__.RAST.CDS.1458 or Micrococcus_luteus_1058_MLUT__.RAST.CDS.1695 or Micrococcus_luteus_1058_MLUT__.RAST.CDS.1692 or Micrococcus_luteus_1058_MLUT__.RAST.CDS.2234 or Micrococcus_luteus_1058_MLUT__.RAST.CDS.1456

51. Glycyl-L-proline transport via ABC system
   ATP [cytoplasm] + Glycylproline [extracellular] + H2O [cytoplasm] → ADP [cytoplasm] + Glycylproline [cytoplasm] + H+ [cytoplasm] + phosphate [cytoplasm]
   Genes: Micrococcus_luteus_1058_MLUT__.RAST.CDS.1458 or Micrococcus_luteus_1058_MLUT__.RAST.CDS.1695 or Micrococcus_luteus_1058_MLUT__.RAST.CDS.2234 or Micrococcus_luteus_1058_MLUT__.RAST.CDS.1692 or Micrococcus_luteus_1058_MLUT__.RAST.CDS.1456

52. Glycyl-L-tyrosine transport via ABC system
   ATP [cytoplasm] + Glycyl-L-tyrosine [extracellular] + H2O [cytoplasm] → ADP [cytoplasm] + Glycyl-L-tyrosine [cytoplasm] + H+ [cytoplasm] + phosphate [cytoplasm]
   Genes: Micrococcus_luteus_1058_MLUT__.RAST.CDS.1458 or Micrococcus_luteus_1058_MLUT__.RAST.CDS.1695 or Micrococcus_luteus_1058_MLUT__.RAST.CDS.1692 or Micrococcus_luteus_1058_MLUT__.RAST.CDS.2234 or Micrococcus_luteus_1058_MLUT__.RAST.CDS.1456

53. H2O Transport via Diffusion
   H2O [extracellular] ⇌ H2O [cytoplasm]

54. h2s transport (diffusion)
   Hydrogen sulfide [extracellular] ⇌ Hydrogen sulfide [cytoplasm]

55. Heme transport via ABC system, EC 3.6.3.41
   ATP [cytoplasm] + H2O [cytoplasm] + Protoheme [extracellular] → ADP [cytoplasm] + H+ [cytoplasm] + Protoheme [cytoplasm] + phosphate [cytoplasm]

56. hexanesulfonate transport via ABC system
   ATP [cytoplasm] + H2O [cytoplasm] + hexanesulfonate [extracellular] → ADP [cytoplasm] + H+ [cytoplasm] + hexanesulfonate [cytoplasm] + phosphate [cytoplasm]
   Genes: Micrococcus_luteus_1058_MLUT__.RAST.CDS.1813 and Micrococcus_luteus_1058_MLUT__.RAST.CDS.1814 and Micrococcus_luteus_1058_MLUT__.RAST.CDS.1815

57. Mercury (Hg+2) ABC transporter
   ATP [cytoplasm] + H2O [cytoplasm] + Hg2+ [cytoplasm] → ADP [cytoplasm] + H+ [cytoplasm] + Hg2+ [extracellular] + phosphate [cytoplasm]
   Genes: Micrococcus_luteus_1058_MLUT__.RAST.CDS.1083 or Micrococcus_luteus_1058_MLUT__.RAST.CDS.2250 or Micrococcus_luteus_1058_MLUT__.RAST.CDS.199 or Micrococcus_luteus_1058_MLUT__.RAST.CDS.1461

58. Hypoxanthine Transport
   Hypoxanthine [extracellular] ⇌ Hypoxanthine [cytoplasm]
   Genes: Micrococcus_luteus_1058_MLUT__.RAST.CDS.1932

59. L-isoleucine reversible transport via proton symport
   H+ [extracellular] + L-isoleucine [extracellular] ⇌ H+ [cytoplasm] + L-isoleucine [cytoplasm]
   Genes: Micrococcus_luteus_1058_MLUT__.RAST.CDS.1228

60. inosine transport in via proton symport, irreversible
   H+ [extracellular] + Inosine [extracellular] → H+ [cytoplasm] + Inosine [cytoplasm]

61. isethionate transport via ABC system
   ATP [cytoplasm] + H2O [cytoplasm] + Isethionic acid [extracellular] → ADP [cytoplasm] + H+ [cytoplasm] + Isethionic acid [cytoplasm] + phosphate [cytoplasm]
   Genes: Micrococcus_luteus_1058_MLUT__.RAST.CDS.1813 and Micrococcus_luteus_1058_MLUT__.RAST.CDS.1814 and Micrococcus_luteus_1058_MLUT__.RAST.CDS.1815

62. L-cysteate transport via ABC system
   L-cysteate(1-) [extracellular] + ATP [cytoplasm] + H2O [cytoplasm] → L-cysteate(1-) [cytoplasm] + ADP [cytoplasm] + H+ [cytoplasm] + phosphate [cytoplasm]
   Genes: Micrococcus_luteus_1058_MLUT__.RAST.CDS.1814 and Micrococcus_luteus_1058_MLUT__.RAST.CDS.1815 and Micrococcus_luteus_1058_MLUT__.RAST.CDS.1813

63. L-leucine reversible transport via proton symport
   H+ [extracellular] + L-leucine [extracellular] ⇌ H+ [cytoplasm] + L-leucine [cytoplasm]
   Genes: Micrococcus_luteus_1058_MLUT__.RAST.CDS.1228

64. L-Lactate Reversible Transport via Proton Symport
   H+ [extracellular] + L-lactate [extracellular] ⇌ H+ [cytoplasm] + L-lactate [cytoplasm]
   Genes: Micrococcus_luteus_1058_MLUT__.RAST.CDS.671

65. maltohexaose transport via ABC system
   ATP [cytoplasm] + H2O [cytoplasm] + Maltohexaose [extracellular] → ADP [cytoplasm] + H+ [cytoplasm] + Maltohexaose [cytoplasm] + phosphate [cytoplasm]
   Genes: Micrococcus_luteus_1058_MLUT__.RAST.CDS.108 or Micrococcus_luteus_1058_MLUT__.RAST.CDS.106

66. Maltotriose transport via ABC system, EC 3.6.3
   ATP [cytoplasm] + H2O [cytoplasm] + maltotriose [extracellular] → ADP [cytoplasm] + H+ [cytoplasm] + maltotriose [cytoplasm] + phosphate [cytoplasm]
   Genes: Micrococcus_luteus_1058_MLUT__.RAST.CDS.106 and unknown genes and Micrococcus_luteus_1058_MLUT__.RAST.CDS.108

67. maltose transport via ABC system, EC 3.6.3.19
   ATP [cytoplasm] + H2O [cytoplasm] + Maltose [extracellular] → ADP [cytoplasm] + H+ [cytoplasm] + Maltose [cytoplasm] + phosphate [cytoplasm]
   Genes: Micrococcus_luteus_1058_MLUT__.RAST.CDS.106 or unknown genes and Micrococcus_luteus_1058_MLUT__.RAST.CDS.108)

68. L-methionyl-L-alanine transport via ABC system
   ATP [cytoplasm] + H2O [cytoplasm] + L-methionyl-L-alanine [extracellular] → ADP [cytoplasm] + H+ [cytoplasm] + L-methionyl-L-alanine [cytoplasm] + phosphate [cytoplasm]
   Genes: Micrococcus_luteus_1058_MLUT__.RAST.CDS.1458 or Micrococcus_luteus_1058_MLUT__.RAST.CDS.1695 or Micrococcus_luteus_1058_MLUT__.RAST.CDS.2234 or Micrococcus_luteus_1058_MLUT__.RAST.CDS.1692 or Micrococcus_luteus_1058_MLUT__.RAST.CDS.1456

69. D-methionine transport via ABC system
   ATP [cytoplasm] + H2O [cytoplasm] + D-Methionine [extracellular] → ADP [cytoplasm] + H+ [cytoplasm] + D-Methionine [cytoplasm] + phosphate [cytoplasm]
   Genes: Micrococcus_luteus_1058_MLUT__.RAST.CDS.2000 and unknown gene and Micrococcus_luteus_1058_MLUT__.RAST.CDS.1998

70. L-methionine S-oxide transport via ABC system
   ATP [cytoplasm] + H2O [cytoplasm] + L-Methionine Sulfoxide [extracellular] → ADP [cytoplasm] + H+ [cytoplasm] + L-Methionine Sulfoxide [cytoplasm] + phosphate [cytoplasm]
   Genes: Micrococcus_luteus_1058_MLUT__.RAST.CDS.2000 and unknown gene and Micrococcus_luteus_1058_MLUT__.RAST.CDS.1998

71. L-methionine R-oxide transport via ABC system
   ATP [cytoplasm] + H2O [cytoplasm] + L-methionine-R-sulfoxide [extracellular] → ADP [cytoplasm] + H+ [cytoplasm] + L-methionine-R-sulfoxide [cytoplasm] + phosphate [cytoplasm]
   Genes: Micrococcus_luteus_1058_MLUT__.RAST.CDS.2000 and Micrococcus_luteus_1058_MLUT__.RAST.CDS.1998 and unknown gene

72. L-methionine transport via ABC system
   ATP [cytoplasm] + H2O [cytoplasm] + L-methionine [extracellular] → ADP [cytoplasm] + H+ [cytoplasm] + L-methionine [cytoplasm] + phosphate [cytoplasm]
   Genes: Micrococcus_luteus_1058_MLUT__.RAST.CDS.2000 and Micrococcus_luteus_1058_MLUT__.RAST.CDS.1998 and unknown gene

73. Menaquinone secretion (menaquinone 7)
   Menaquinone 7 [extracellular] → Menaquinone 7 [cytoplasm]

74. manganese transport in via proton symport
   H+ [extracellular] + Mn2+ [extracellular] → H+ [cytoplasm] + Mn2+ [cytoplasm]
   Genes: Micrococcus_luteus_1058_MLUT__.RAST.CDS.1319

75. MOPS transport via ABC system
   ATP [cytoplasm] + H2O [cytoplasm] + 3-(n-Morpholino)Propanesulfonic Acid [extracellular] → ADP [cytoplasm] + H+ [cytoplasm] + 3-(n-Morpholino)Propanesulfonic Acid [cytoplasm] + phosphate [cytoplasm]
   Genes: Micrococcus_luteus_1058_MLUT__.RAST.CDS.1813 and Micrococcus_luteus_1058_MLUT__.RAST.CDS.1815 and Micrococcus_luteus_1058_MLUT__.RAST.CDS.1814

76. methanesulfonate transport via ABC system (periplasm)
   ATP [cytoplasm] + H2O [cytoplasm] + methanesulfonate [extracellular] → ADP [cytoplasm] + H+ [cytoplasm] + methanesulfonate [cytoplasm] + phosphate [cytoplasm]
   Genes: Micrococcus_luteus_1058_MLUT__.RAST.CDS.1815 and Micrococcus_luteus_1058_MLUT__.RAST.CDS.1814 and Micrococcus_luteus_1058_MLUT__.RAST.CDS.1813

77. Transport of Ammonium ion, EC 3.2.1.18
   Ammonium [extracellular] ⇌ Ammonium [cytoplasm]

78. O2 transport in via diffusion
   O2 [extracellular] → O2 [cytoplasm]

79. Octadecanoate transport via proton symport
   H+ [extracellular] + octadecanoate (n-C18:0) [extracellular] → H+ [cytoplasm] + octadecanoate (n-C18:0) [cytoplasm]

80. Fatty Acid Transport via Diffusion
   octadecanoate (n-C18:0) [extracellular] ⇌ octadecanoate (n-C18:0) [cytoplasm]

81. Oxalate secretion by diffusion
   oxalate(2-) [cytoplasm] → oxalate(2-) [extracellular]

82. Lead (Pb+2) ABC transporter
   ATP [cytoplasm] + H2O [cytoplasm] + Lead [cytoplasm] → ADP [cytoplasm] + H+ [cytoplasm] + Lead [extracellular] + phosphate [cytoplasm]
   Genes: Micrococcus_luteus_1058_MLUT__.RAST.CDS.1461 or Micrococcus_luteus_1058_MLUT__.RAST.CDS.199 or Micrococcus_luteus_1058_MLUT__.RAST.CDS.2250 or Micrococcus_luteus_1058_MLUT__.RAST.CDS.1083

83. phosphate transport via ABC system, EC 3.6.3.27
   ATP [cytoplasm] + H2O [cytoplasm] + phosphate [extracellular] → ADP [cytoplasm] + H+ [cytoplasm] + 2 phosphate [cytoplasm]
   Genes: Micrococcus_luteus_1058_MLUT__.RAST.CDS.1684 and Micrococcus_luteus_1058_MLUT__.RAST.CDS.1681 and Micrococcus_luteus_1058_MLUT__.RAST.CDS.1682 and Micrococcus_luteus_1058_MLUT__.RAST.CDS.1683

84. Transport of Orthophosphate, EC 3.2.1.18
   H+ [extracellular] + phosphate [extracellular] ⇌ H+ [cytoplasm] + phosphate [cytoplasm]
   Genes: Micrococcus_luteus_1058_MLUT__.RAST.CDS.1685

85. Propionate transport via proton symport reversible
   H+ [cytoplasm] + Propionate [cytoplasm] ⇌ H+ [extracellular] + Propionate [extracellular]

86. Diphosphate export via proton symport
   H+ [cytoplasm] + Diphosphate [cytoplasm] → H+ [extracellular] + Diphosphate [extracellular]
   Genes: Micrococcus_luteus_1058_MLUT__.RAST.CDS.1685

87. Transport of Proline via Pat4
   L-proline [extracellular] ⇌ L-proline [cytoplasm]
   Genes: Micrococcus_luteus_1058_MLUT__.RAST.CDS.634 or Micrococcus_luteus_1058_MLUT__.RAST.CDS.1829 or Micrococcus_luteus_1058_MLUT__.RAST.CDS.1830

88. L-proline transport via ABC system
   ATP [cytoplasm] + H2O [cytoplasm] + L-proline [extracellular] → ADP [cytoplasm] + H+ [cytoplasm] + phosphate [cytoplasm] + L-proline [cytoplasm]
   Genes: Micrococcus_luteus_1058_MLUT__.RAST.CDS.268

89. L proline transport in via proton symport
   H+ [extracellular] + L-proline [extracellular] → H+ [cytoplasm] + L-proline [cytoplasm]
   Genes: Micrococcus_luteus_1058_MLUT__.RAST.CDS.1829 or Micrococcus_luteus_1058_MLUT__.RAST.CDS.634 or Micrococcus_luteus_1058_MLUT__.RAST.CDS.1830

90. Transport of Pyruvate Reversible via Proton Symport
   H+ [extracellular] + Pyruvate [extracellular] ⇌ H+ [cytoplasm] + Pyruvate [cytoplasm]

91. riboflavin transport in via proton symport reversible
   H+ [extracellular] + Riboflavin [extracellular] ⇌ H+ [cytoplasm] + Riboflavin [cytoplasm]

92. salicin transport via PEP:Pyr PTS
   Phosphoenolpyruvate [cytoplasm] + Salicin [extracellular] → Pyruvate [cytoplasm] + Salicin 6-phosphate [cytoplasm]

93. L-serine reversible transport via proton symport
   H+ [extracellular] + L-serine [extracellular] ⇌ H+ [cytoplasm] + L-serine [cytoplasm]

94. sulfate transport in via proton symport
   H+ [extracellular] + sulfate [extracellular] ⇌ H+ [cytoplasm] + sulfate [cytoplasm]
   Genes: Micrococcus_luteus_1058_MLUT__.RAST.CDS.2097 or Micrococcus_luteus_1058_MLUT__.RAST.CDS.1049

95. spermidine transport via ABC system, EC 3.6.3.31
   ATP [cytoplasm] + H2O [cytoplasm] + Spermidine [extracellular] → ADP [cytoplasm] + H+ [cytoplasm] + phosphate [cytoplasm] + Spermidine [cytoplasm]

96. succinate transport via proton symport
   H+ [extracellular] + Succinate [extracellular] ⇌ H+ [cytoplasm] + Succinate [cytoplasm]

97. sucrose transport in via proton symport
   H+ [extracellular] + Sucrose [extracellular] → H+ [cytoplasm] + Sucrose [cytoplasm]

98. sulfoacetate transport via ABC system
   ATP [cytoplasm] + H2O [cytoplasm] + sulfoacetate [extracellular] → ADP [cytoplasm] + H+ [cytoplasm] + phosphate [cytoplasm] + sulfoacetate [cytoplasm]
   Genes: Micrococcus_luteus_1058_MLUT__.RAST.CDS.1813 and Micrococcus_luteus_1058_MLUT__.RAST.CDS.1814 and Micrococcus_luteus_1058_MLUT__.RAST.CDS.1815

99. taurine transport via ABC system, EC 3.6.3.36
   ATP [cytoplasm] + H2O [cytoplasm] + Taurine [extracellular] → ADP [cytoplasm] + H+ [cytoplasm] + phosphate [cytoplasm] + Taurine [cytoplasm]
   Genes: Micrococcus_luteus_1058_MLUT__.RAST.CDS.1813 and Micrococcus_luteus_1058_MLUT__.RAST.CDS.1815 and Micrococcus_luteus_1058_MLUT__.RAST.CDS.1814

100. thiamine transport via ABC system
   ATP [cytoplasm] + H2O [cytoplasm] + Thiamin [extracellular] → ADP [cytoplasm] + H+ [cytoplasm] + phosphate [cytoplasm] + Thiamin [cytoplasm]
   Genes: Micrococcus_luteus_1058_MLUT__.RAST.CDS.1389 and Micrococcus_luteus_1058_MLUT__.RAST.CDS.1388 and unknown gene

101. trehalose  transport via ABC system
   ATP [cytoplasm] + H2O [cytoplasm] + Trehalose [extracellular] → ADP [cytoplasm] + H+ [cytoplasm] + phosphate [cytoplasm] + Trehalose [cytoplasm]

102. Tetradecanoate transport via proton symport
   H+ [extracellular] + tetradecanoate (n-C14:0) [extracellular] → H+ [cytoplasm] + tetradecanoate (n-C14:0) [cytoplasm]

103. Tetradecanoate (Transport)
   tetradecanoate (n-C14:0) [extracellular] ⇌ tetradecanoate (n-C14:0) [cytoplasm]

104. uracil transport in via proton symport reversible
   H+ [extracellular] + uracil [extracellular] ⇌ H+ [cytoplasm] + uracil [cytoplasm]
   Genes: Micrococcus_luteus_1058_MLUT__.RAST.CDS.578

105. L-valine reversible transport via proton symport
   H+ [extracellular] + L-valine [extracellular] ⇌ H+ [cytoplasm] + L-valine [cytoplasm]
   Genes: Micrococcus_luteus_1058_MLUT__.RAST.CDS.1228

106. Major Facilitator(MFS) TCDB:2.A.1.14.6
   Chloride [extracellular] ⇌ Chloride [cytoplasm]

107. Copper transport via ABC system, EC 3.6.3.4
   ATP [cytoplasm] + Cu2+ [extracellular] + H2O [cytoplasm] → ADP [cytoplasm] + Cu2+ [cytoplasm] + H+ [cytoplasm] + phosphate [cytoplasm]
   Genes: Micrococcus_luteus_1058_MLUT__.RAST.CDS.1083 or Micrococcus_luteus_1058_MLUT__.RAST.CDS.1461 or Micrococcus_luteus_1058_MLUT__.RAST.CDS.199 or Micrococcus_luteus_1058_MLUT__.RAST.CDS.2250

108. Copper export via ATPase, EC 3.6.3, 3.6.3.4
   ATP [cytoplasm] + Cu2+ [cytoplasm] + H2O [cytoplasm] → ADP [cytoplasm] + Cu2+ [extracellular] + H+ [cytoplasm] + phosphate [cytoplasm]
   Genes: Micrococcus_luteus_1058_MLUT__.RAST.CDS.1083 or Micrococcus_luteus_1058_MLUT__.RAST.CDS.2250 or Micrococcus_luteus_1058_MLUT__.RAST.CDS.199 or Micrococcus_luteus_1058_MLUT__.RAST.CDS.1461

109. glucose/mannose:H+ permease
   D-Glutamate [extracellular] + H+ [cytoplasm] + D-Mannose [cytoplasm] ⇌ D-Glutamate [cytoplasm] + H+ [extracellular] + D-Mannose [extracellular]
   Genes: Micrococcus_luteus_1058_MLUT__.RAST.CDS.265

110. mannose transport via ABC transporter
   ATP [cytoplasm] + H2O [cytoplasm] + D-Mannose [extracellular] → ADP [cytoplasm] + H+ [cytoplasm] + D-Mannose [cytoplasm] + phosphate [cytoplasm]

111. D-mannose transport in via proton symport reversible
   H+ [extracellular] + D-Mannose [extracellular] ⇌ H+ [cytoplasm] + D-Mannose [cytoplasm]
   Genes: Micrococcus_luteus_1058_MLUT__.RAST.CDS.265

112. L-lysine reversible transport via proton symport
   H+ [extracellular] + L-lysine [extracellular] ⇌ H+ [cytoplasm] + L-lysine [cytoplasm]
   Genes: Micrococcus_luteus_1058_MLUT__.RAST.CDS.572

113. L-lysine transport out via proton antiport (cytoplasm to extracellular)
   H+ [extracellular] + L-lysine [cytoplasm] → H+ [cytoplasm] + L-lysine [extracellular]
   Genes: Micrococcus_luteus_1058_MLUT__.RAST.CDS.146

114. magnesium transport via ABC system, EC 3.6.3.2
   ATP [cytoplasm] + H2O [cytoplasm] + magnesium [extracellular] → ADP [cytoplasm] + H+ [cytoplasm] + magnesium [cytoplasm] + phosphate [cytoplasm]

115. magnesium transport in/out via permease (no H+)
   magnesium [cytoplasm] ⇌ magnesium [extracellular]
   Genes: Micrococcus_luteus_1058_MLUT__.RAST.CDS.1712